Molybdopterin biosynthesis in Fodinibius roseus

Class: Cofactor biosynthesis. Proteins placed by automatic annotation (unreviewed entries).

Member: molybdopterin molybdotransferase (EC 2.10.1.1). Genes: SAMN05443144_11950 (A0A1M5H660)
  adenylyl-molybdopterin + molybdate = Mo-molybdopterin + AMP + H(+) [RHEA:35047]
Member: GTP 3',8-cyclase (EC 4.1.99.22). Genes: SAMN05443144_11951 (A0A1M5H677)
  GTP + AH2 + S-adenosyl-L-methionine = (8S)-3',8-cyclo-7,8-dihydroguanosine 5'-triphosphate + 5'-deoxyadenosine + L-methionine + A + H(+) [RHEA:49576]
Other members. Genes: SAMN05443144_11941 (A0A1M5H5F7), SAMN05443144_11945 (A0A1M5H5X2)
